Flagellar assembly - Gloeocapsa sp. PCC 7428
KEGG pathway glp02040
Organism: Gloeocapsa sp. PCC 7428 (Prokaryotes > Bacteria > Cyanobacteriota > Gloeocapsa)
The steps and any description are KEGG's general ones. This genome's genes are matched to them by orthology.
Class: Cellular Processes > Cell motility

## Genes
  Glo7428_0681: RNA polymerase, sigma 70 subunit, RpoD subfamily [K03086]
  Glo7428_2515: RNA polymerase, sigma 70 subunit, RpoD subfamily [K03086]
  Glo7428_4143: RNA polymerase, sigma 54 subunit, RpoN/SigL [K03092]
